S-adenosylmethioninamine biosynthesis in Drosophila albomicans

Class: Amine and polyamine biosynthesis. Proteins placed by automatic annotation (unreviewed entries).

Sub-pathway: S-adenosylmethioninamine from S-adenosyl-L-methionine
Step 1 of 1: adenosylmethionine decarboxylase (EC 4.1.1.50). Genes: LOC117571383 (A0A6P8X002)
  S-adenosyl-L-methionine + H(+) = S-adenosyl 3-(methylsulfanyl)propylamine + CO2 [RHEA:15981]
